Pathway: Cationic antimicrobial peptide (CAMP) resistance - Shouchella hunanensis
KEGG pathway shua01503
Organism: Shouchella hunanensis (Prokaryotes > Bacteria > Bacilli > Shouchella)
The steps and any description are KEGG's general ones. This genome's genes are matched to them by orthology.
Class: Human Diseases > Drug resistance: antimicrobial

Genes
  PQ477_06855: N-acetylmuramoyl-L-alanine amidase [K01448; EC 3.5.1.28]
  cwlD (PQ477_08695): N-acetylmuramoyl-L-alanine amidase CwlD [K01448; EC 3.5.1.28]
  PQ477_10515: N-acetylmuramoyl-L-alanine amidase [K01448; EC 3.5.1.28]
  PQ477_13040: N-acetylmuramoyl-L-alanine amidase [K01448; EC 3.5.1.28]
  PQ477_04445: L,D-transpeptidase family protein [K19236]
  PQ477_16650: L,D-transpeptidase [K19236]
  PQ477_19610: efflux RND transporter permease subunit [K18138]
